Amino acid metabolism > degradation > branched-chain amino acid > leucine
Solanum tuberosum, MapMan bin assignment (PLAZA 5.0)

Identifier: 4.2.7.5
Parent bin: Amino acid metabolism > degradation > branched-chain amino acid
Child terms with annotated genes: Amino acid metabolism > degradation > branched-chain amino acid > leucine > methylcrotonoyl-CoA carboxylase heterodimer (1); Amino acid metabolism > degradation > branched-chain amino acid > leucine > hydroxymethylglutaryl-CoA lyase (2); Amino acid metabolism > degradation > branched-chain amino acid > leucine > methylglutaconyl-CoA hydratase (1)

Amino acid metabolism > degradation > branched-chain amino acid > leucine > methylcrotonoyl-CoA carboxylase heterodimer (1):
- LOC102589983 (methylcrotonoyl-CoA carboxylase beta chain, mitochondrial)

Amino acid metabolism > degradation > branched-chain amino acid > leucine > hydroxymethylglutaryl-CoA lyase (2):
- LOC102600078 (hydroxymethylglutaryl-CoA lyase, mitochondrial-like)
- LOC102604357 (hydroxymethylglutaryl-CoA lyase, mitochondrial)

Amino acid metabolism > degradation > branched-chain amino acid > leucine > methylglutaconyl-CoA hydratase (1):
- LOC102597786 (putative enoyl-CoA hydratase/isomerase YngF)
